A KEGG organism pathway
Organism: Pacificitalea manganoxidans (Prokaryotes > Bacteria > Alphaproteobacteria > Pacificitalea)
Projected from a reference pathway through KEGG orthologs, so not all of it need apply to this organism.

Reaction sequence 1:
Step 1: Propanoyl-CoA => (S)-Methylmalonyl-CoA. ATP + Propanoyl-CoA + HCO3- <=> ADP + Orthophosphate + (S)-Methylmalonyl-CoA (R01859, EC 6.4.1.3). Catalysed by propionyl-CoA carboxylase alpha subunit: CBW24_11705; propionyl-CoA carboxylase beta subunit: CBW24_11730.
Step 2: (S)-Methylmalonyl-CoA <=> (R)-Methylmalonyl-CoA. (R)-Methylmalonyl-CoA <=> (S)-Methylmalonyl-CoA (R02765, EC 5.1.99.1). Catalysed by methylmalonyl-CoA/ethylmalonyl-CoA epimerase: CBW24_09090.
Step 3: (R)-Methylmalonyl-CoA <=> Succinyl-CoA (R00833, EC 5.4.99.2). Catalysed by methylmalonyl-CoA mutase: CBW24_11695.

Reaction sequence 2 (genes listed for only part of it):
Step 1: L-Leucine <=> 4-Methyl-2-oxopentanoate. L-Leucine + 2-Oxoglutarate <=> 4-Methyl-2-oxopentanoate + L-Glutamate (R01090, EC 2.6.1.42). Catalysed by branched-chain amino acid aminotransferase: CBW24_05690, CBW24_14730, CBW24_03980.
Step 2: 4-Methyl-2-oxopentanoate + Enzyme N6-(lipoyl)lysine => [Dihydrolipoyllysine-residue (2-methylpropanoyl)transferase] S-(3-methylbutanoyl)dihydrolipoyllysine. Reaction R07601 then R07602. No gene is listed for this step.
Step 3: [Dihydrolipoyllysine-residue (2-methylpropanoyl)transferase] S-(3-methylbutanoyl)dihydrolipoyllysine => 3-Methylbutanoyl-CoA + Enzyme N6-(dihydrolipoyl)lysine. Reaction R04097. No gene is listed for this step.
Step 4: Enzyme N6-(dihydrolipoyl)lysine => Enzyme N6-(lipoyl)lysine. Enzyme N6-(dihydrolipoyl)lysine + NAD+ <=> Enzyme N6-(lipoyl)lysine + NADH + H+ (R07618, EC 1.8.1.4). Catalysed by dihydrolipoyl dehydrogenase: CBW24_09230, CBW24_08370, CBW24_13135.
Step 5: From the product of step 3: 3-Methylbutanoyl-CoA => 3-Methylcrotonyl-CoA. 3-Methylbutanoyl-CoA + FAD <=> 3-Methylcrotonyl-CoA + FADH2 (R04095, EC 1.3.8.7). Catalysed by acyl-CoA dehydrogenase: CBW24_06975, CBW24_16075.
Step 6: 3-Methylcrotonyl-CoA => 3-Methylglutaconyl-CoA. Reaction R04138. No gene is listed for this step.
Step 7: 3-Methylglutaconyl-CoA <=> (S)-3-Hydroxy-3-methylglutaryl-CoA. (S)-3-Hydroxy-3-methylglutaryl-CoA <=> 3-Methylglutaconyl-CoA + H2O (R02085, EC 4.2.1.18). Catalysed by methylglutaconyl-CoA hydratase: CBW24_16965.
Step 8: (S)-3-Hydroxy-3-methylglutaryl-CoA => Acetoacetate. (S)-3-Hydroxy-3-methylglutaryl-CoA <=> Acetyl-CoA + Acetoacetate (R01360, EC 4.1.3.4). Catalysed by hydroxymethylglutaryl-CoA lyase: CBW24_16035.

Further reactions:
  (S)-2-Methylbutanoyl-CoA => 2-Methylbut-2-enoyl-CoA. (S)-2-Methylbutanoyl-CoA + Acceptor <=> 2-Methylbut-2-enoyl-CoA + Reduced acceptor (R03172, EC 1.3.8.7). Catalysed by acyl-CoA dehydrogenase: CBW24_06975, CBW24_16075.
  2-Methylbut-2-enoyl-CoA => (2S,3S)-3-Hydroxy-2-methylbutanoyl-CoA. (2S,3S)-3-Hydroxy-2-methylbutanoyl-CoA <=> 2-Methylbut-2-enoyl-CoA + H2O (R04204, EC 4.2.1.17). Catalysed by 3-hydroxyacyl-CoA dehydrogenase / enoyl-CoA hydratase / 3-hydroxybutyryl-CoA epimerase: CBW24_02670.
  (2S,3S)-3-Hydroxy-2-methylbutanoyl-CoA <=> 2-Methylacetoacetyl-CoA. (2S,3S)-3-Hydroxy-2-methylbutanoyl-CoA + NAD+ <=> 2-Methylacetoacetyl-CoA + NADH + H+ (R04203, EC 1.1.1.35). Catalysed by 3-hydroxyacyl-CoA dehydrogenase / enoyl-CoA hydratase / 3-hydroxybutyryl-CoA epimerase: CBW24_02670.
  Acetyl-CoA <=> Acetoacetyl-CoA. 2 Acetyl-CoA <=> CoA + Acetoacetyl-CoA (R00238, EC 2.3.1.9). Catalysed by acetyl-CoA C-acetyltransferase: CBW24_00245, CBW24_01385, CBW24_06960, CBW24_02665, CBW24_16140.
  2-Methylpropanoyl-CoA => 2-Methylprop-2-enoyl-CoA. 2-Methylpropanoyl-CoA + Acceptor <=> 2-Methylprop-2-enoyl-CoA + Reduced acceptor (R02661, EC 1.3.8.7). Catalysed by acyl-CoA dehydrogenase: CBW24_06975, CBW24_16075.
  2-Methylprop-2-enoyl-CoA => (S)-3-Hydroxyisobutyryl-CoA. 2-Methylprop-2-enoyl-CoA + H2O <=> (S)-3-Hydroxyisobutyryl-CoA (R04224, EC 4.2.1.17). Catalysed by 3-hydroxyacyl-CoA dehydrogenase / enoyl-CoA hydratase / 3-hydroxybutyryl-CoA epimerase: CBW24_02670.
  (S)-3-Hydroxyisobutyrate <=> (S)-Methylmalonate semialdehyde. (S)-3-Hydroxyisobutyrate + NAD+ <=> (S)-Methylmalonate semialdehyde + NADH + H+ (R05066, EC 1.1.1.31). Catalysed by 3-hydroxyisobutyrate dehydrogenase: CBW24_09790.
  (S)-Methylmalonate semialdehyde => Methylmalonate. (S)-Methylmalonate semialdehyde + NAD+ + H2O <=> Methylmalonate + NADH + H+ (R03869, EC 1.2.1.3). Catalysed by aldehyde dehydrogenase (NAD+): CBW24_17770, CBW24_11110.
  Methylmalonate => (R)-Methylmalonyl-CoA. Methylmalonate + CoA + ATP <=> (R)-Methylmalonyl-CoA + AMP + Diphosphate (R03383, EC 6.2.1.-). Catalysed by malonyl-CoA/methylmalonyl-CoA synthetase: CBW24_17210.
  3-Methylcrotonyl-CoA <=> 3-Hydroxyisovaleryl-CoA. 3-Hydroxyisovaleryl-CoA <=> 3-Methylcrotonyl-CoA + H2O (R04137, EC 4.2.1.17). Catalysed by 3-hydroxyacyl-CoA dehydrogenase / enoyl-CoA hydratase / 3-hydroxybutyryl-CoA epimerase: CBW24_02670.
  Acetoacetate <=> Acetoacetyl-CoA. Succinyl-CoA + Acetoacetate <=> Succinate + Acetoacetyl-CoA (R00410, EC 2.8.3.5). Catalysed by 3-oxoacid CoA-transferase subunit A: CBW24_13315; 3-oxoacid CoA-transferase subunit B: CBW24_13325.
  L-Valine <=> 3-Methyl-2-oxobutanoic acid. L-Valine + 2-Oxoglutarate <=> 3-Methyl-2-oxobutanoic acid + L-Glutamate (R01214, EC 2.6.1.42). Catalysed by branched-chain amino acid aminotransferase: CBW24_05690, CBW24_14730, CBW24_03980.
  2-Methyl-3-oxopropanoate => Propanoyl-CoA. 2-Methyl-3-oxopropanoate + CoA + NAD+ <=> Propanoyl-CoA + CO2 + NADH + H+ (R00922, EC 1.2.1.27). Catalysed by malonate-semialdehyde dehydrogenase (acetylating) / methylmalonate-semialdehyde dehydrogenase: CBW24_09630.
  L-Isoleucine <=> (S)-3-Methyl-2-oxopentanoic acid. L-Isoleucine + 2-Oxoglutarate <=> (S)-3-Methyl-2-oxopentanoic acid + L-Glutamate (R02199, EC 2.6.1.42). Catalysed by branched-chain amino acid aminotransferase: CBW24_05690, CBW24_14730, CBW24_03980.
  L-3-Aminoisobutanoate <=> (S)-Methylmalonate semialdehyde. L-Alanine + (S)-Methylmalonate semialdehyde <=> Pyruvate + L-3-Aminoisobutanoate (R04187, EC 2.6.1.18). Catalysed by beta-alanine--pyruvate transaminase: CBW24_07560.

This pathway is Valine, leucine and isoleucine degradation - Pacificitalea manganoxidans.
KEGG pathway cmag00280
Class: Metabolism > Amino acid metabolism

Modules complete in this genome:
  Propanoyl-CoA metabolism, propanoyl-CoA => succinyl-CoA (M00741)
